Glycine biosynthesis in Candidatus Enterovibrio escicola

Class: Amino-acid biosynthesis. Proteins placed by automatic annotation (unreviewed entries).

Sub-pathway: glycine from L-serine
Step 1 of 1: glycine hydroxymethyltransferase (EC 2.1.2.1). Genes: glyA (BTN49_2738, A0A2A5T0Q2)
  (6R)-5,10-methylene-5,6,7,8-tetrahydrofolate + glycine + H2O = (6S)-5,6,7,8-tetrahydrofolate + L-serine [RHEA:15481]
